AMP biosynthesis via salvage pathway in Thermobifida cellulosilytica TB100

Class: Purine metabolism. Proteins placed by automatic annotation (unreviewed entries).

Sub-pathway: AMP from ADP
Step 1 of 1: adenylate kinase (EC 2.7.4.3). Genes: adk (AC529_16475, A0A147KEJ5)
  AMP + ATP = 2 ADP [RHEA:12973]

Sub-pathway: AMP from adenine
Step 1 of 1: adenine phosphoribosyltransferase (EC 2.4.2.7). Genes: apt (AC529_13770, A0A147KFP9)
  AMP + diphosphate = 5-phospho-alpha-D-ribose 1-diphosphate + adenine [RHEA:16609]
